Molybdopterin biosynthesis in Halioglobus maricola

Class: Cofactor biosynthesis. Proteins placed by automatic annotation (unreviewed entries).

Member: molybdopterin synthase (EC 2.8.1.12). Genes: moaE (EY643_10335, A0A5P9NJL7)
  2 [molybdopterin-synthase sulfur-carrier protein]-C-terminal-Gly-aminoethanethioate + cyclic pyranopterin phosphate + H2O = molybdopterin + 2 [molybdopterin-synthase sulfur-carrier protein]-C-terminal Gly-Gly + 2 H(+) [RHEA:26333]
Member: molybdopterin molybdotransferase (EC 2.10.1.1). Genes: EY643_15760 (A0A5P9NMH9)
  adenylyl-molybdopterin + molybdate = Mo-molybdopterin + AMP + H(+) [RHEA:35047]
Member: GTP 3',8-cyclase (EC 4.1.99.22). Genes: moaA (EY643_15655, A0A5P9NMW4)
  GTP + AH2 + S-adenosyl-L-methionine = (8S)-3',8-cyclo-7,8-dihydroguanosine 5'-triphosphate + 5'-deoxyadenosine + L-methionine + A + H(+) [RHEA:49576]
Member: cyclic pyranopterin monophosphate synthase (EC 4.6.1.17). Genes: moaC (EY643_10345, A0A5P9NJW7)
  (8S)-3',8-cyclo-7,8-dihydroguanosine 5'-triphosphate = cyclic pyranopterin phosphate + diphosphate [RHEA:49580]
Other members. Genes: moaB (EY643_15765, A0A5P9NQ64)
